EMBL GEMs Francisella halioticida DSM 23729: Nitrogen metabolism
Organism: Francisella halioticida DSM 23729
4 reactions and 2 genes.
The model file names no subsystems; reactions are grouped by the subsystem or pathway that their identifiers have in BiGG, VMH, KEGG or MetaCyc, so a group may be only a fragment of its pathway.

reaction | equation | compartment | EC | gene rule | PMID
GLYCL 2 | CO2 + 5,10-Methylenetetrahydrofolate + NADH + Ammonium => Glycine + NAD+ + 5,6,7,8-Tetrahydrofolate | cytosol | 2.1.2.10 | WP_088772928.1 | -
Nitrate reductase (Menaquinol-8) (periplasm) | Menaquinol 8 [cytosol] + Nitrate [periplasm] => Menaquinone 8 [cytosol] + H2O [periplasm] + Nitrite [periplasm] | several | 1.7.99.4 | - | -
Nitric oxide dioxygenase | NADH + 2 Nitric oxide + 2 O2 => H+ + NAD+ + 2 Nitrate | cytosol | 1.14.12.17 | WP_088772736.1 | -
Nitric oxide dioxygenase | NADPH + 2 Nitric oxide + 2 O2 => H+ + NADP+ + 2 Nitrate | cytosol | 1.14.12.17 | WP_088772736.1 | -

Genes: WP_088772928.1, WP_088772736.1